MapMan bin: Cell wall organisation > hemicellulose > arabinogalactan > biosynthesis
Species: Spirodela polyrhiza
Database: MapMan bin assignment (PLAZA 5.0)
Identifier: 21.2.5.1
Parent bin: Cell wall organisation > hemicellulose > arabinogalactan
Child terms with annotated genes: Cell wall organisation > hemicellulose > arabinogalactan > biosynthesis > beta-1,3-galactosyltransferase (8); Cell wall organisation > hemicellulose > arabinogalactan > biosynthesis > beta-1,6-galactosyltransferase (1); Cell wall organisation > hemicellulose > arabinogalactan > biosynthesis > beta-1,6-glucuronosyltransferase (1); Cell wall organisation > hemicellulose > arabinogalactan > biosynthesis > beta-1,3-arabinofuranosyltransferase (RAY) (1)

Cell wall organisation > hemicellulose > arabinogalactan > biosynthesis > beta-1,3-galactosyltransferase (8):
Spipo14G0048700, Spipo15G0023400, Spipo18G0012500, Spipo17G0032800, Spipo4G0008000, Spipo7G0020800, Spipo20G0018500, Spipo14G0011600

Cell wall organisation > hemicellulose > arabinogalactan > biosynthesis > beta-1,6-galactosyltransferase (1):
Spipo0G0005700

Cell wall organisation > hemicellulose > arabinogalactan > biosynthesis > beta-1,6-glucuronosyltransferase (1):
Spipo9G0009800

Cell wall organisation > hemicellulose > arabinogalactan > biosynthesis > beta-1,3-arabinofuranosyltransferase (RAY) (1):
Spipo13G0033900
